MapMan bin: Nucleotide metabolism > purines > extracellular ATP > ATP exporter (ANT1)
Species: Oryza sativa Kitaake
Database: MapMan bin assignment (PLAZA 5.0)
Identifier: 6.1.6.1
Parent bin: Nucleotide metabolism > purines > extracellular ATP

Genes assigned to this bin (1):
- OsKitaake05g242900
